Organism: Candidatus Bipolaricaulis anaerobius, genome GCF_900465355.1 (Other_Bacteria); 9 of 16 orthologous groups of one pathway present.

- GltA, Citrate synthase (COG0372; EC 2.3.3.16): BARAN1_RS03615 (WP_122030944.1, 616 aa)
- AcnA, Aconitase A (COG1048; EC 4.2.1.3): BARAN1_RS03595 (WP_122031769.1, 630 aa)
- Icd, Isocitrate dehydrogenase (COG0538; EC 1.1.1.42): BARAN1_RS03605 (WP_231944297.1, 417 aa)
- LeuB, Isocitrate dehydrogenase (COG0473; EC 1.1.1.42): BARAN1_RS04250 (WP_122031194.1, 373 aa)
- SucD, Succinyl-CoA synthetase, alpha subunit (COG0074; EC 6.2.1.5): BARAN1_RS02180 (WP_122030689.1, 289 aa), BARAN1_RS03615 (WP_122030944.1, 616 aa)
- SucC, Succinyl-CoA synthetase, beta subunit (COG0045; EC 6.2.1.5): BARAN1_RS03610 (WP_122030942.1, 427 aa), BARAN1_RS05055 (WP_122031475.1, 373 aa)
- TtdA, Fumarate hydratase class I, N-terminal domain (COG1951; EC 4.2.1.2): BARAN1_RS01540 (WP_122030581.1, 283 aa)
- FumA, Fumarate hydratase class I, C-terminal domain (COG1838; EC 4.2.1.2): BARAN1_RS01535 (WP_122031741.1, 194 aa)
- AllD, Malate dehydrogenase (COG2055; EC 1.1.1.37): BARAN1_RS06410 (WP_122031715.1, 366 aa)
Not found in this genome: AcnB (COG1049), IcdM (COG2838), SucA (COG0567), SdhA (COG1053), SdhB/FrdB (COG0479), FumC (COG0114), Mdh (COG0039)

Pathway or system: TCA cycle.
